A KEGG organism pathway
Organism: Micromonospora aurantiaca (Prokaryotes > Bacteria > Actinomycetota > Micromonospora)
Genes are placed on KEGG's reference pathway by orthology. The organism may not use every step.

Reaction sequence 1 (genes listed for only part of it):
1. Sulfur-carrier protein => Adenylyl-[sulfur-carrier protein]. Reaction R07459. No gene is listed for this step.
2. Adenylyl-[sulfur-carrier protein] => Thiocarboxy-[sulfur-carrier protein]. Reaction R07461. No gene is listed for this step.
3. New starting compound: Glycine => Iminoglycine. Glycine + Oxygen <=> Iminoglycine + Hydrogen peroxide (R07463, EC 1.4.3.19). Catalysed by glycine oxidase: Micau_5487.
4. 1-Deoxy-D-xylulose 5-phosphate + Iminoglycine + Thiocarboxy-[sulfur-carrier protein] => 2-[(2R,5Z)-2-Carboxy-4-methylthiazol-5(2H)-ylidene]ethyl phosphate. 1-Deoxy-D-xylulose 5-phosphate + Iminoglycine + Thiocarboxy-[sulfur-carrier protein] <=> 2-[(2R,5Z)-2-Carboxy-4-methylthiazol-5(2H)-ylidene]ethyl phosphate + Sulfur-carrier protein + 2 H2O (R10247, EC 2.8.1.10). Catalysed by thiazole synthase: Micau_5485.
5. 2-[(2R,5Z)-2-Carboxy-4-methylthiazol-5(2H)-ylidene]ethyl phosphate => 2-(2-Carboxy-4-methylthiazol-5-yl)ethyl phosphate. Reaction R09977. No gene is listed for this step.
6. New starting compound: Aminoimidazole ribotide => 4-Amino-2-methyl-5-(phosphooxymethyl)pyrimidine. Aminoimidazole ribotide + S-Adenosyl-L-methionine <=> 4-Amino-2-methyl-5-(phosphooxymethyl)pyrimidine + 5'-Deoxyadenosine + L-Methionine + Formate + CO (R03472, EC 4.1.99.17). Catalysed by phosphomethylpyrimidine synthase: Micau_5482.
7. 4-Amino-2-methyl-5-(phosphooxymethyl)pyrimidine => 4-Amino-5-hydroxymethyl-2-methylpyrimidine diphosphate. ATP + 4-Amino-2-methyl-5-(phosphooxymethyl)pyrimidine <=> ADP + 4-Amino-5-hydroxymethyl-2-methylpyrimidine diphosphate (R04509, EC 2.7.4.7). Catalysed by hydroxymethylpyrimidine/phosphomethylpyrimidine kinase: Micau_5483.
8. 4-Amino-5-hydroxymethyl-2-methylpyrimidine diphosphate + 2-(2-Carboxy-4-methylthiazol-5-yl)ethyl phosphate => Thiamin monophosphate. 4-Amino-5-hydroxymethyl-2-methylpyrimidine diphosphate + 2-(2-Carboxy-4-methylthiazol-5-yl)ethyl phosphate <=> Thiamin monophosphate + Diphosphate + CO2 (R10712, EC 2.5.1.3). Catalysed by thiamine-phosphate pyrophosphorylase: Micau_5488, Micau_5484.
9. Thiamin monophosphate => Thiamin diphosphate. ATP + Thiamin monophosphate <=> ADP + Thiamin diphosphate (R00617, EC 2.7.4.16). Catalysed by thiamine-monophosphate kinase: Micau_1347.

Reaction sequence 2 (genes listed for only part of it):
1. 5-(2-Hydroxyethyl)-4-methylthiazole => 4-Methyl-5-(2-phosphooxyethyl)thiazole. Reaction R04448. No gene is listed for this step.
2. New starting compound: 4-Amino-5-hydroxymethyl-2-methylpyrimidine => 4-Amino-2-methyl-5-(phosphooxymethyl)pyrimidine. ATP + 4-Amino-5-hydroxymethyl-2-methylpyrimidine <=> ADP + 4-Amino-2-methyl-5-(phosphooxymethyl)pyrimidine (R03471, EC 2.7.1.49). Catalysed by hydroxymethylpyrimidine/phosphomethylpyrimidine kinase: Micau_5483.
3. 4-Amino-2-methyl-5-(phosphooxymethyl)pyrimidine => 4-Amino-5-hydroxymethyl-2-methylpyrimidine diphosphate. Reaction R04509 (Micau_5483), as in step 7 of reaction sequence 1.
4. 4-Amino-5-hydroxymethyl-2-methylpyrimidine diphosphate + 4-Methyl-5-(2-phosphooxyethyl)thiazole => Thiamin monophosphate. 4-Amino-5-hydroxymethyl-2-methylpyrimidine diphosphate + 4-Methyl-5-(2-phosphooxyethyl)thiazole <=> Diphosphate + Thiamin monophosphate (R03223, EC 2.5.1.3). Catalysed by thiamine-phosphate pyrophosphorylase: Micau_5488, Micau_5484.

Further reactions:
* Thiamin monophosphate => Thiamine. Thiamin monophosphate + H2O <=> Thiamine + Orthophosphate (R02135, EC 3.1.3.100). Catalysed by ribosome biogenesis GTPase / thiamine phosphate phosphatase: Micau_4346, Micau_5260.
* Thiamin diphosphate => Thiamin monophosphate. Thiamin diphosphate + H2O <=> Thiamin monophosphate + Orthophosphate (R00615, EC 3.6.1.-). Catalysed by ribosome biogenesis GTPase / thiamine phosphate phosphatase: Micau_4346, Micau_5260.
* Thiamin diphosphate => Thiamin triphosphate. Thiamin diphosphate + ADP <=> Thiamin triphosphate + AMP (R11319, EC 2.7.4.3). Catalysed by adenylate kinase: Micau_5506, Micau_1857, Micau_1864.
* D-Glyceraldehyde 3-phosphate + Pyruvate => 1-Deoxy-D-xylulose 5-phosphate. Pyruvate + D-Glyceraldehyde 3-phosphate <=> 1-Deoxy-D-xylulose 5-phosphate + CO2 (R05636, EC 2.2.1.7). Catalysed by 1-deoxy-D-xylulose-5-phosphate synthase: Micau_1607.
* [Enzyme]-cysteine + L-Cysteine => [Enzyme]-S-sulfanylcysteine. [Enzyme]-cysteine + L-Cysteine <=> [Enzyme]-S-sulfanylcysteine + L-Alanine (R07460, EC 2.8.1.7). Catalysed by cysteine desulfurase: Micau_4573, Micau_1259.

The pathway described above: Thiamine metabolism - Micromonospora aurantiaca
KEGG pathway mau00730
Class: Metabolism > Metabolism of cofactors and vitamins
